One subsystem of phaeogem Pelvetia canaliculata, a genome-scale metabolic model of Pelvetia canaliculata: 7 reactions and 67 genes.

- 2 acetyl-CoA <=> acetoacetyl-CoA + coenzyme A in the cytosol. acetyl-CoA C-acetyltransferase, encoded by (P_canaliculata_contig11800_2319_1) or (P_canaliculata_contig5434_18383_1) or (P_canaliculata_contig3065_13676_1) or (P_canaliculata_contig487_17462_1 and P_canaliculata_contig357_14864_1) or (P_canaliculata_contig4_15759_1) or (P_canaliculata_contig3559_14839_1) or (P_canaliculata_contig18452_9314_1) or (P_canaliculata_contig18765_9442_1) or (P_canaliculata_contig3982_15700_1).
- (S)-3-hydroxybutanoyl-CoA + NAD+ <=> acetoacetyl-CoA + NADH + H+ in the cytosol. 3-hydroxyacyl-CoA dehydrogenase, encoded by (P_canaliculata_contig5434_18383_1) or (P_canaliculata_contig15545_6922_1) or (P_canaliculata_contig8_21691_1) or (P_canaliculata_contig5205_18058_1) or (P_canaliculata_contig18765_9442_1) or (P_canaliculata_contig6412_19792_1) or (P_canaliculata_contig19797_9925_1) or (P_canaliculata_contig212_10535_1 and P_canaliculata_contig3982_15697_1) or (P_canaliculata_contig203_10183_1) or (P_canaliculata_contig5745_18824_1) or (P_canaliculata_contig3383_14464_1) or (P_canaliculata_contig2751_12724_1) or (P_canaliculata_contig42727_16341_1).
- (R)-methylmalonyl-CoA <=> succinyl-CoA in the cytosol. (R)-2-Methyl-3-oxopropanoyl-CoA CoA-carbonylmutase, encoded by P_canaliculata_contig136379_4674_1.
- ATP + propanoyl-CoA + hydrogencarbonate <=> H+ + (S)-methylmalonyl-CoA + phosphate + ADP in the cytosol. Propanoyl-CoA:carbon-dioxide ligase (ADP-forming), encoded by (P_canaliculata_contig22668_11057_1) or (P_canaliculata_contig11909_2455_1) or (P_canaliculata_contig45048_16842_1) or (P_canaliculata_contig146229_5861_1 and P_canaliculata_contig11909_2455_1) or (P_canaliculata_contig384_15462_1) or (P_canaliculata_contig95_23518_1) or (P_canaliculata_contig142078_5402_1) or (P_canaliculata_contig22668_11057_1 and P_canaliculata_contig95_23518_1) or (P_canaliculata_contig134341_4410_1).
- hydrogencarbonate + H+ <=> CO2 + H2O in the cytosol. Carbonic acid hydro-lyase, encoded by (P_canaliculata_contig19009_9591_1) or (P_canaliculata_contig39270_15622_1 and P_canaliculata_contig4338_16489_1 and P_canaliculata_contig8804_22664_1 and P_canaliculata_contig2688_12497_1 and P_canaliculata_contig45137_16853_1 and P_canaliculata_contig1998_9994_1 and P_canaliculata_contig8788_22647_1 and P_canaliculata_contig3538_14785_1 and P_canaliculata_contig11283_1653_1 and P_canaliculata_contig1800_9133_1 and P_canaliculata_contig745_21040_1 and P_canaliculata_contig9921_24039_1 and P_canaliculata_contig10138_229_1 and P_canaliculata_contig4513_16852_1 and P_canaliculata_contig4289_16378_1) or (P_canaliculata_contig20727_10351_1) or (P_canaliculata_contig2688_12497_1 and P_canaliculata_contig45137_16853_1 and P_canaliculata_contig745_21040_1 and P_canaliculata_contig4513_16852_1 and P_canaliculata_contig4289_16378_1) or (P_canaliculata_contig9326_23334_1 and P_canaliculata_contig20727_10351_1 and P_canaliculata_contig11249_1609_1) or (P_canaliculata_contig21016_10462_1) or (P_canaliculata_contig28894_13158_1) or (P_canaliculata_contig21016_10462_1 and P_canaliculata_contig4566_16915_1) or (P_canaliculata_contig84_22209_1) or (P_canaliculata_contig39270_15622_1 and P_canaliculata_contig4338_16489_1 and P_canaliculata_contig4289_16378_1 and P_canaliculata_contig8804_22664_1 and P_canaliculata_contig2688_12497_1 and P_canaliculata_contig28894_13158_1 and P_canaliculata_contig45137_16853_1 and P_canaliculata_contig1998_9994_1 and P_canaliculata_contig3538_14785_1 and P_canaliculata_contig11283_1653_1 and P_canaliculata_contig1800_9133_1 and P_canaliculata_contig8788_22647_1 and P_canaliculata_contig745_21040_1 and P_canaliculata_contig10138_229_1 and P_canaliculata_contig4513_16852_1 and P_canaliculata_contig9921_24039_1) or (P_canaliculata_contig5854_18986_1) or (P_canaliculata_contig3538_14785_1 and P_canaliculata_contig4338_16489_1 and P_canaliculata_contig9921_24039_1) or (P_canaliculata_contig39270_15622_1 and P_canaliculata_contig10138_229_1 and P_canaliculata_contig11283_1653_1) or (P_canaliculata_contig8788_22647_1) or (P_canaliculata_contig11249_1609_1) or (P_canaliculata_contig9326_23334_1) or (P_canaliculata_contig45137_16853_1 and P_canaliculata_contig745_21040_1) or (P_canaliculata_contig4289_16378_1) or (P_canaliculata_contig1800_9133_1) or (P_canaliculata_contig84745_22274_1).
- hydrogencarbonate + a [biotin carboxyl-carrier-protein dimer]-N6-biotinyl-L-lysine + ATP => phosphate + a [carboxyl-carrier protein dimer]-N6-carboxybiotinyl-L-lysine + ADP + H+ in the cytosol. biotin carboxylase, encoded by (P_canaliculata_contig3382_14461_1) or (P_canaliculata_contig1_21_1) or (P_canaliculata_contig134341_4410_1) or (P_canaliculata_contig4253_16312_1) or (P_canaliculata_contig29280_13284_1) or (P_canaliculata_contig10665_888_1) or (P_canaliculata_contig18548_9347_1 and P_canaliculata_contig4253_16312_1) or (P_canaliculata_contig185_9326_1) or (P_canaliculata_contig148610_6144_1).
- acetyl-CoA + a [carboxyl-carrier protein dimer]-N6-carboxybiotinyl-L-lysine => malonyl-CoA + a [biotin carboxyl-carrier-protein dimer]-N6-biotinyl-L-lysine in the cytosol. RXN0-5055, encoded by (P_canaliculata_contig11909_2455_1) or (P_canaliculata_contig29280_13284_1) or (P_canaliculata_contig22668_11057_1) or (P_canaliculata_contig4253_16312_1) or (P_canaliculata_contig3382_14461_1) or (P_canaliculata_contig49251_17566_1) or (P_canaliculata_contig112527_1614_1) or (P_canaliculata_contig45048_16842_1) or (P_canaliculata_contig146229_5861_1 and P_canaliculata_contig11909_2455_1) or (P_canaliculata_contig112527_1614_1 and P_canaliculata_contig4448_16704_1) or (P_canaliculata_contig95_23518_1) or (P_canaliculata_contig384_15462_1) or (P_canaliculata_contig1_21_1) or (P_canaliculata_contig18548_9347_1 and P_canaliculata_contig4253_16312_1) or (P_canaliculata_contig22668_11057_1 and P_canaliculata_contig95_23518_1).

Subsystem: 3-hydroxypropanoate/4-hydroxybutanate cycle